MapMan bin: Secondary metabolism > terpenoids > carotenoid biosynthesis > xanthophylls > neoxanthin biosynthesis cofactor (NXD1)
Species: Arabidopsis thaliana
Database: MapMan bin assignment (MapMan store resource 532)
Identifier: 9.1.6.2.5
Parent bin: Secondary metabolism > terpenoids > carotenoid biosynthesis > xanthophylls

Genes assigned to this bin (1):
- AT1G28100 (uncharacterized protein)
